XMP biosynthesis via de novo pathway in Corticimicrobacter populi

Class: Purine metabolism. Proteins placed by automatic annotation (unreviewed entries).

Sub-pathway: XMP from IMP
Step 1 of 1: IMP dehydrogenase (EC 1.1.1.205). Genes: guaB (DD235_16470, A0A2V1JVI9)
  IMP + NAD(+) + H2O = XMP + NADH + H(+) [RHEA:11708]
